# Do010550.1 targets

Organism: Dichanthelium oligosanthes
Source: PlantRegMap
Method: promoter scan with the factor's binding motif, no further support

Genes with the motif in their promoter (2574):
Do021091.1 Do029602.1 Do001406.1 Do011351.1 Do017380.1 Do015015.1 Do002254.1 Do000887.1 Do010561.1 Do023539.1 Do010116.1 Do000480.1 Do002208.1 Do025040.1 Do010500.1 Do027545.1 Do002646.1 Do026800.1 Do001332.1 Do015469.1 Do013299.1 Do010840.1 Do016408.1 Do024614.1 Do007567.1
Do011617.1 Do010656.1 Do006922.1 Do008605.1 Do005192.1 Do006062.1 Do023312.1 Do017871.1 Do017089.1 Do005600.1 Do014721.1 Do014431.1 Do014155.1 Do011859.1 Do029038.1 Do013008.1 Do024095.1 Do007285.1 Do014231.1 Do007775.1 Do003185.1 Do027075.1 Do007360.1 Do006332.1 Do005029.1
Do026605.1 Do004314.1 Do012226.1 Do025618.1 Do001185.1 Do022732.1 Do022115.1 Do010170.1 Do014225.1 Do022566.1 Do006943.1 Do000639.1 Do022197.1 Do016495.1 Do012077.1 Do002469.1 Do007915.1 Do020633.1 Do024110.1 Do014481.1 Do007676.1 Do009325.1 Do019659.1 Do000713.1 Do010853.1
Do000406.1 Do004692.1 Do005791.1 Do002366.1 Do017400.1 Do004935.1 Do005235.1 Do027071.1 Do006828.1 Do029487.1 Do024005.1 Do002274.1 Do004463.1 Do025512.1 Do003265.1 Do028551.1 Do007078.1 Do007417.1 Do025244.1 Do019446.1 Do026463.1 Do021369.1 Do017003.1 Do014156.1 Do027541.1
Do015275.1 Do019311.1 Do023897.1 Do014249.1 Do007515.1 Do019426.1 Do009535.1 Do029488.1 Do002026.1 Do026433.1 Do024030.1 Do013801.1 Do008191.1 Do007773.1 Do021384.1 Do027559.1 Do004317.1 Do019815.1 Do019986.1 Do002393.1 Do013858.1 Do002099.1 Do004026.1 Do002394.1 Do015037.1
Do016605.1 Do009925.1 Do004508.1 Do023055.1 Do010063.1 Do013370.1 Do007474.1 Do014526.1 Do013033.1 Do023497.1 Do026887.1 Do004107.1 Do013683.1 Do001180.1 Do001804.1 Do016208.1 Do010242.1 Do014474.1 Do006399.1 Do016072.1 Do026321.1 Do020526.1 Do019544.1 Do019207.1 Do011437.1
Do011652.1 Do019574.1 Do005190.1 Do012929.1 Do000450.1 Do016604.1 Do007632.1 Do013229.1 Do019713.1 Do020069.1 Do014737.1 Do011440.1 Do015893.1 Do009154.1 Do009519.1 Do001465.1 Do006763.1 Do016469.1 Do019949.1 Do001953.1 Do017615.1 Do016935.1 Do008022.1 Do027305.1 Do015749.1
Do020656.1 Do008322.1 Do026984.1 Do020756.1 Do016656.1 Do020575.1 Do002370.1 Do011003.1 Do004114.1 Do012088.1 Do004457.1 Do021802.1 Do006413.1 Do010464.1 Do023866.1 Do005039.1 Do024786.1 Do021368.1 Do004789.1 Do029267.1 Do020193.1 Do004963.1 Do028316.1 Do000499.1 Do011409.1
Do018379.1 Do001884.1 Do014914.1 Do005532.1 Do006107.1 Do019371.1 Do018881.1 Do017030.1 Do006336.1 Do026118.1 Do028280.1 Do017154.1 Do000740.1 Do006496.1 Do014094.1 Do015399.1 Do001946.1 Do028756.1 Do015521.1 Do028783.1 Do025194.1 Do023813.1 Do017668.1 Do010091.1 Do010616.1
Do024768.1 Do001669.1 Do011379.1 Do028128.1 Do006815.1 Do009067.1 Do014511.1 Do020608.1 Do025786.1 Do006278.1 Do012143.1 Do008820.1 Do004261.1 Do007056.1 Do027958.1 Do002778.1 Do015594.1 Do014264.1 Do022117.1 Do002052.1 Do011756.1 Do028870.1 Do015890.1 Do025222.1 Do008281.1
Do014815.1 Do019799.1 Do025817.1 Do000016.1 Do027179.1 Do024308.1 Do020915.1 Do013147.1 Do027310.1 Do016108.1 Do015918.1 Do004809.1 Do000281.1 Do006154.1 Do008885.1 Do000857.1 Do021646.1 Do008293.1 Do019974.1 Do010169.1 Do017052.1 Do006024.1 Do027745.1 Do019225.1 Do022321.1
Do008403.1 Do010929.1 Do023733.1 Do028863.1 Do002619.1 Do012994.1 Do003612.1 Do024113.1 Do005084.1 Do020624.1 Do006345.1 Do027534.1 Do008383.1 Do015540.1 Do015376.1 Do004939.1 Do003648.1 Do013841.1 Do001736.1 Do005461.1 Do004142.1 Do028050.1 Do015035.1 Do012042.1 Do015362.1
Do003495.1 Do001104.1 Do010437.1 Do012018.1 Do018639.1 Do006911.1 Do014435.1 Do012324.1 Do004045.1 Do002199.1 Do016215.1 Do001443.1 Do020168.1 Do003798.1 Do013813.1 Do026424.1 Do003941.1 Do010121.1 Do018066.1 Do020127.1 Do027533.1 Do027698.1 Do015002.1 Do029359.1 Do023917.1
Do009113.1 Do014937.1 Do022657.1 Do006001.1 Do011429.1 Do015045.1 Do026036.1 Do025897.1 Do012552.1 Do011890.1 Do030079.1 Do013843.1 Do006233.1 Do028915.1 Do021999.1 Do011844.1 Do008394.1 Do029970.1 Do022463.1 Do028049.1 Do011375.1 Do028278.1 Do000217.1 Do013138.1 Do000783.1
Do028559.1 Do001828.1 Do010631.1 Do008153.1 Do029063.1 Do023421.1 Do004170.1 Do012153.1 Do026544.1 Do015487.1 Do027316.1 Do004394.1 Do014569.1 Do012480.1 Do018839.1 Do007234.1 Do000956.1 Do018605.1 Do014145.1 Do024138.1 Do028189.1 Do018718.1 Do020208.1 Do001135.1 Do002213.1
Do016864.1 Do008277.1 Do020334.1 Do024408.1 Do010961.1 Do019874.1 Do000240.1 Do010809.1 Do010608.1 Do007778.1 Do012838.1 Do003826.1 Do004791.1 Do001215.1 Do011286.1 Do010136.1 Do007354.1 Do004377.1 Do002735.1 Do026205.1 Do020910.1 Do015431.1 Do010857.1 Do020964.1 Do001357.1
Do002327.1 Do021752.1 Do009473.1 Do006626.1 Do004893.1 Do027040.1 Do013422.1 Do007411.1 Do010882.1 Do014261.1 Do000980.1 Do019208.1 Do023342.1 Do015455.1 Do014325.1 Do012409.1 Do001795.1 Do003949.1 Do006139.1 Do016344.1 Do011256.1 Do013561.1 Do014146.1 Do023097.1 Do025596.1
Do002074.1 Do002003.1 Do012844.1 Do009919.1 Do025107.1 Do015595.1 Do028031.1 Do027266.1 Do021458.1 Do021565.1 Do022227.1 Do002426.1 Do022549.1 Do020173.1 Do015829.1 Do028967.1 Do002185.1 Do009281.1 Do011204.1 Do024933.1 Do003504.1 Do005676.1 Do017878.1 Do020940.1 Do017157.1
Do006991.1 Do024112.1 Do022696.1 Do009971.1 Do026334.1 Do000371.1 Do027458.1 Do008722.1 Do001515.1 Do015748.1 Do017123.1 Do026753.1 Do021703.1 Do024092.1 Do022212.1 Do000202.1 Do006324.1 Do007059.1 Do006476.1 Do010438.1 Do003604.1 Do003216.1 Do010142.1 Do006447.1 Do020354.1
Do005520.1 Do006791.1 Do006059.1 Do006795.1 Do025271.1 Do025024.1 Do002413.1 Do021263.1 Do010137.1 Do022020.1 Do029577.1 Do002766.1 Do016043.1 Do014755.1 Do014958.1 Do017934.1 Do009021.1 Do009601.1 Do004695.1 Do028169.1 Do015209.1 Do010354.1 Do012713.1 Do008811.1 Do002311.1
Do009761.1 Do013041.1 Do005904.1 Do013718.1 Do003989.1 Do000816.1 Do028702.1 Do004249.1 Do002014.1 Do005503.1 Do005605.1 Do012641.1 Do002264.1 Do013742.1 Do022113.1 Do025465.1 Do020953.1 Do010310.1 Do010659.1 Do027377.1 Do001258.1 Do014175.1 Do009108.1 Do030022.1 Do022806.1
Do001791.1 Do004469.1 Do025307.1 Do016552.1 Do029057.1 Do011917.1 Do012230.1 Do017083.1 Do018487.1 Do023805.1 Do016847.1 Do000954.1 Do003040.1 Do015208.1 Do013987.1 Do001439.1 Do008314.1 Do020223.1 Do014201.1 Do001299.1 Do026591.1 Do023499.1 Do006078.1 Do007875.1 Do028339.1
Do018506.1 Do023330.1 Do029652.1 Do012462.1 Do015792.1 Do003562.1 Do003765.1 Do008894.1 Do026097.1 Do025820.1 Do024147.1 Do007605.1 Do006088.1 Do015753.1 Do002730.1 Do027334.1 Do003260.1 Do022259.1 Do026127.1 Do007792.1 Do002982.1 Do019613.1 Do023440.1 Do002804.1 Do001019.1
Do010513.1 Do003566.1 Do006850.1 Do004745.1 Do019586.1 Do025964.1 Do028861.1 Do000186.1 Do029731.1 Do019727.1 Do019280.1 Do000624.1 Do006894.1 Do026466.1 Do028591.1 Do004375.1 Do013102.1 Do009266.1 Do027405.1 Do009367.1 Do005463.1 Do002027.1 Do024455.1 Do003770.1 Do011291.1
Do016268.1 Do009734.1 Do023784.1 Do021037.1 Do003072.1 Do011463.1 Do011444.1 Do002517.1 Do018279.1 Do026870.1 Do003649.1 Do015737.1 Do000712.1 Do000342.1 Do011592.1 Do005818.1 Do000502.1 Do006732.1 Do015565.1 Do014259.1 Do000228.1 Do028184.1 Do012147.1 Do006517.1 Do011307.1
Do020587.1 Do008918.1 Do024954.1 Do021833.1 Do004898.1 Do020309.1 Do029023.1 Do008097.1 Do015170.1 Do000837.1 Do015513.1 Do021313.1 Do021987.1 Do019349.1 Do004600.1 Do028872.1 Do001582.1 Do022893.1 Do012697.1 Do021053.1 Do029682.1 Do008748.1 Do019071.1 Do002588.1 Do000867.1
Do007946.1 Do005379.1 Do004765.1 Do012017.1 Do003792.1 Do001141.1 Do011329.1 Do022176.1 Do002670.1 Do029275.1 Do028764.1 Do003744.1 Do021161.1 Do008554.1 Do015599.1 Do000958.1 Do005596.1 Do002039.1 Do009618.1 Do002946.1 Do004900.1 Do010468.1 Do018175.1 Do013630.1 Do003707.1
Do004901.1 Do028750.1 Do026983.1 Do018011.1 Do027463.1 Do025346.1 Do017967.1 Do025757.1 Do010079.1 Do009117.1 Do003611.1 Do018166.1 Do019885.1 Do011569.1 Do022180.1 Do020666.1 Do013220.1 Do028329.1 Do008256.1 Do001960.1 Do000131.1 Do000295.1 Do010415.1 Do016733.1 Do028615.1
Do019641.1 Do030051.1 Do026026.1 Do008471.1 Do006630.1 Do017470.1 Do009848.1 Do026673.1 Do008872.1 Do026701.1 Do009829.1 Do016404.1 Do016879.1 Do001014.1 Do015369.1 Do012743.1 Do000001.1 Do013289.1 Do002180.1 Do023223.1 Do028199.1 Do015689.1 Do017085.1 Do006870.1 Do007949.1
Do027728.1 Do023435.1 Do003800.1 Do014704.1 Do005552.1 Do013717.1 Do019610.1 Do005085.1 Do003905.1 Do029065.1 Do026810.1 Do009200.1 Do009119.1 Do002658.1 Do015730.1 Do018810.1 Do010455.1 Do011613.1 Do003298.1 Do023622.1 Do025975.1 Do000906.1 Do021901.1 Do006173.1 Do029344.1
Do015478.1 Do002794.1 Do012393.1 Do010625.1 Do008063.1 Do016231.1 Do009584.1 Do008830.1 Do019870.1 Do016776.1 Do006776.1 Do016502.1 Do020182.1 Do027576.1 Do024018.1 Do002742.1 Do007397.1 Do022264.1 Do026707.1 Do026636.1 Do006273.1 Do012098.1 Do002148.1 Do020040.1 Do017100.1
Do004637.1 Do017921.1 Do020902.1 Do000030.1 Do022703.1 Do029851.1 Do010950.1 Do025261.1 Do012495.1 Do026742.1 Do027538.1 Do017600.1 Do018462.1 Do000999.1 Do004138.1 Do025594.1 Do022391.1 Do001440.1 Do009041.1 Do006918.1 Do001816.1 Do001106.1 Do014872.1 Do017828.1 Do016290.1
Do026763.1 Do015506.1 Do011943.1 Do021158.1 Do016173.1 Do012856.1 Do011635.1 Do007346.1 Do009022.1 Do002329.1 Do009405.1 Do013931.1 Do021356.1 Do014640.1 Do014252.1 Do022760.1 Do009566.1 Do016126.1 Do000105.1 Do025861.1 Do021808.1 Do016652.1 Do013584.1 Do018057.1 Do022464.1
Do021783.1 Do001780.1 Do026938.1 Do012261.1 Do025812.1 Do002963.1 Do011881.1 Do005714.1 Do010095.1 Do016581.1 Do002601.1 Do004074.1 Do028253.1 Do012813.1 Do013062.1 Do029911.1 Do028535.1 Do001276.1 Do005011.1 Do018755.1 Do029862.1 Do012817.1 Do024538.1 Do002412.1 Do004563.1
Do026203.1 Do006358.1 Do028583.1 Do020366.1 Do002943.1 Do019495.1 Do004680.1 Do026765.1 Do016131.1 Do014350.1 Do008064.1 Do009961.1 Do022538.1 Do017265.1 Do022837.1 Do024320.1 Do018113.1 Do006588.1 Do013941.1 Do005608.1 Do011833.1 Do022017.1 Do019570.1 Do010225.1 Do029508.1
Do020485.1 Do003617.1 Do023382.1 Do023534.1 Do013331.1 Do017298.1 Do019382.1 Do029310.1 Do016528.1 Do003467.1 Do020029.1 Do010713.1 Do027091.1 Do016262.1 Do013368.1 Do029531.1 Do011183.1 Do026550.1 Do001369.1 Do026568.1 Do017631.1 Do021165.1 Do021086.1 Do016673.1 Do007155.1
Do011127.1 Do018041.1 Do014612.1 Do003969.1 Do021421.1 Do000875.1 Do017393.1 Do030054.1 Do016557.1 Do000568.1 Do016496.1 Do022528.1 Do019362.1 Do005527.1 Do019704.1 Do000860.1 Do021366.1 Do012347.1 Do013692.1 Do006536.1 Do024787.1 Do017697.1 Do022165.1 Do000507.1 Do004250.1
Do029991.1 Do025937.1 Do006420.1 Do011922.1 Do024303.1 Do011551.1 Do021853.1 Do025047.1 Do025215.1 Do009923.1 Do014620.1 Do027338.1 Do011688.1 Do001772.1 Do008588.1 Do001849.1 Do022506.1 Do014659.1 Do000501.1 Do002377.1 Do021953.1 Do028554.1 Do028607.1 Do022539.1 Do014089.1
Do002060.1 Do029640.1 Do006295.1 Do019046.1 Do026612.1 Do002956.1 Do014699.1 Do013021.1 Do021645.1 Do027637.1 Do018725.1 Do018336.1 Do020457.1 Do005850.1 Do017204.1 Do014290.1 Do012732.1 Do024165.1 Do025021.1 Do012119.1 Do023326.1 Do008432.1 Do005753.1 Do006560.1 Do022135.1
Do020578.1 Do002784.1 Do020917.1 Do009966.1 Do005260.1 Do017662.1 Do014907.1 Do016259.1 Do028731.1 Do015973.1 Do006215.1 Do022067.1 Do025323.1 Do016424.1 Do026363.1 Do024572.1 Do008951.1 Do017700.1 Do014889.1 Do013150.1 Do009522.1 Do002514.1 Do022079.1 Do023691.1 Do012907.1
Do012657.1 Do015616.1 Do021536.1 Do025986.1 Do005305.1 Do021402.1 Do027462.1 Do013565.1 Do007586.1 Do003565.1 Do019474.1 Do012957.1 Do021059.1 Do008039.1 Do016982.1 Do027114.1 Do007933.1 Do009142.1 Do008525.1 Do017633.1 Do005254.1 Do006299.1 Do027285.1 Do015084.1 Do029500.1
Do006764.1 Do001691.1 Do006287.1 Do004283.1 Do009962.1 Do021401.1 Do004788.1 Do008980.1 Do009649.1 Do021742.1 Do007052.1 Do020482.1 Do023542.1 Do027467.1 Do001991.1 Do026519.1 Do009790.1 Do019862.1 Do003773.1 Do001901.1 Do006454.1 Do023328.1 Do009418.1 Do025784.1 Do007507.1
Do019835.1 Do003913.1 Do022895.1 Do027345.1 Do021580.1 Do028644.1 Do002808.1 Do023585.1 Do010937.1 Do009580.1 Do003244.1 Do010359.1 Do002919.1 Do017339.1 Do021131.1 Do018212.1 Do009210.1 Do027604.1 Do022681.1 Do000246.1 Do021474.1 Do022200.1 Do000341.1 Do016425.1 Do007587.1
Do007110.1 Do016186.1 Do011275.1 Do021692.1 Do013383.1 Do025476.1 Do016888.1 Do016537.1 Do001174.1 Do010110.1 Do029681.1 Do025692.1 Do011603.1 Do015225.1 Do015166.1 Do018300.1 Do020525.1 Do022388.1 Do022839.1 Do015155.1 Do011165.1 Do011503.1 Do000796.1 Do002516.1 Do004658.1
Do014118.1 Do022682.1 Do024736.1 Do002000.1 Do003572.1 Do007615.1 Do003394.1 Do023168.1 Do022277.1 Do005917.1 Do015007.1 Do022796.1 Do015618.1 Do013462.1 Do027707.1 Do013171.1 Do007481.1 Do008848.1 Do020936.1 Do005437.1 Do015370.1 Do013598.1 Do015598.1 Do018638.1 Do017923.1
Do018851.1 Do005237.1 Do013949.1 Do002850.1 Do017114.1 Do012302.1 Do000045.1 Do011342.1 Do013013.1 Do014244.1 Do010596.1 Do027800.1 Do004124.1 Do005415.1 Do003214.1 Do015199.1 Do020974.1 Do029318.1 Do019417.1 Do028503.1 Do013788.1 Do023278.1 Do027333.1 Do006825.1 Do011741.1
Do016929.1 Do007757.1 Do023566.1 Do010498.1 Do015502.1 Do003449.1 Do000797.1 Do017395.1 Do000097.1 Do012941.1 Do013833.1 Do003775.1 Do000808.1 Do014180.1 Do014471.1 Do029928.1 Do026376.1 Do013409.1 Do006270.1 Do012443.1 Do011197.1 Do025939.1 Do025539.1 Do006450.1 Do024849.1
Do011525.1 Do029624.1 Do005142.1 Do021035.1 Do014113.1 Do018464.1 Do004642.1 Do019694.1 Do014033.1 Do019869.1 Do006691.1 Do012340.1 Do009839.1 Do009220.1 Do022152.1 Do015584.1 Do014130.1 Do009313.1 Do011655.1 Do011501.1 Do026169.1 Do014357.1 Do004048.1 Do003425.1 Do027030.1
Do007367.1 Do026192.1 Do013450.1 Do005213.1 Do009493.1 Do014870.1 Do021600.1 Do029039.1 Do023832.1 Do004296.1 Do005065.1 Do004582.1 Do021648.1 Do021092.1 Do003724.1 Do013335.1 Do021219.1 Do009668.1 Do014314.1 Do009643.1 Do014454.1 Do000098.1 Do021414.1 Do029568.1 Do024717.1
Do002096.1 Do026024.1 Do006777.1 Do027422.1 Do014148.1 Do020897.1 Do019345.1 Do029149.1 Do021275.1 Do015277.1 Do013937.1 Do000314.1 Do005370.1 Do010784.1 Do026609.1 Do004820.1 Do024164.1 Do015310.1 Do006747.1 Do016050.1 Do028461.1 Do019995.1 Do016999.1 Do013014.1 Do015136.1
Do009883.1 Do024148.1 Do020823.1 Do028083.1 Do008802.1 Do006883.1 Do004085.1 Do007382.1 Do025225.1 Do009025.1 Do001566.1 Do028613.1 Do004305.1 Do015026.1 Do020313.1 Do027551.1 Do004894.1 Do024886.1 Do016146.1 Do001428.1 Do014223.1 Do020929.1 Do010651.1 Do003317.1 Do020602.1
Do010147.1 Do008065.1 Do028433.1 Do028992.1 Do012427.1 Do016483.1 Do022672.1 Do015078.1 Do005212.1 Do008199.1 Do017409.1 Do008591.1 Do017672.1 Do011751.1 Do001756.1 Do000455.1 Do026458.1 Do002754.1 Do021135.1 Do022421.1 Do015711.1 Do012490.1 Do012487.1 Do022235.1 Do021810.1
Do003232.1 Do003903.1 Do001668.1 Do012962.1 Do011122.1 Do019292.1 Do014382.1 Do024195.1 Do021242.1 Do021562.1 Do028926.1 Do019048.1 Do014807.1 Do029855.1 Do028971.1 Do006076.1 Do002915.1 Do024806.1 Do021839.1 Do026627.1 Do004144.1 Do015031.1 Do018407.1 Do011927.1 Do026638.1
Do017772.1 Do000257.1 Do016102.1 Do020251.1 Do001048.1 Do012978.1 Do011077.1 Do013687.1 Do011040.1 Do000419.1 Do020388.1 Do003068.1 Do015815.1 Do019305.1 Do028390.1 Do004373.1 Do012350.1 Do029748.1 Do008339.1 Do010886.1 Do018376.1 Do003616.1 Do010300.1 Do008583.1 Do007303.1
Do005688.1 Do017197.1 Do028366.1 Do016641.1 Do002443.1 Do019601.1 Do017067.1 Do012983.1 Do015014.1 Do014097.1 Do017556.1 Do016896.1 Do022876.1 Do024053.1 Do029147.1 Do018666.1 Do006057.1 Do022461.1 Do005498.1 Do001693.1 Do008796.1 Do028896.1 Do029765.1 Do022439.1 Do017256.1
Do006466.1 Do009532.1 Do022302.1 Do007821.1 Do029384.1 Do022637.1 Do007705.1 Do020554.1 Do022502.1 Do018045.1 Do004614.1 Do019336.1 Do017335.1 Do000944.1 Do009296.1 Do002637.1 Do026369.1 Do004938.1 Do002433.1 Do012916.1 Do025634.1 Do012717.1 Do002776.1 Do007245.1 Do003047.1
Do008312.1 Do016411.1 Do008434.1 Do018306.1 Do029585.1 Do003444.1 Do003013.1 Do019315.1 Do009998.1 Do012868.1 Do029734.1 Do014286.1 Do007835.1 Do016761.1 Do010115.1 Do002156.1 Do023386.1 Do007072.1 Do018471.1 Do007270.1 Do002168.1 Do004219.1 Do026998.1 Do022210.1 Do027984.1
Do005854.1 Do019621.1 Do003829.1 Do029417.1 Do025344.1 Do003032.1 Do017803.1 Do000798.1 Do008543.1 Do019956.1 Do016714.1 Do021525.1 Do010960.1 Do008187.1 Do028501.1 Do000608.1 Do012348.1 Do008251.1 Do019503.1 Do007029.1 Do005575.1 Do024908.1 Do019074.1 Do006467.1 Do003511.1
Do029219.1 Do012973.1 Do017524.1 Do009288.1 Do010005.1 Do021883.1 Do004595.1 Do025398.1 Do007236.1 Do028789.1 Do016051.1 Do023062.1 Do015358.1 Do020125.1 Do009828.1 Do005403.1 Do012795.1 Do017299.1 Do015974.1 Do000530.1 Do028330.1 Do002235.1 Do029578.1 Do017166.1 Do009016.1
Do020157.1 Do010207.1 Do024846.1 Do022102.1 Do018269.1 Do016893.1 Do012766.1 Do011019.1 Do019185.1 Do009282.1 Do027372.1 Do011155.1 Do011540.1 Do027628.1 Do018038.1 Do003461.1 Do003196.1 Do000469.1 Do015820.1 Do010669.1 Do000765.1 Do024036.1 Do000574.1 Do001938.1 Do010674.1
Do019843.1 Do012111.1 Do026080.1 Do022601.1 Do014564.1 Do009487.1 Do027424.1 Do021881.1 Do017235.1 Do005730.1 Do008575.1 Do022840.1 Do021333.1 Do002702.1 Do024250.1 Do028763.1 Do026797.1 Do014866.1 Do006044.1 Do010906.1 Do004513.1 Do015039.1 Do002017.1 Do022792.1 Do023554.1
Do008034.1 Do005146.1 Do025315.1 Do025310.1 Do019506.1 Do022918.1 Do019465.1 Do005963.1 Do008836.1 Do018762.1 Do027197.1 Do005363.1 Do020323.1 Do001608.1 Do013914.1 Do020528.1 Do010746.1 Do008776.1 Do006333.1 Do026265.1 Do001856.1 Do021452.1 Do019769.1 Do027589.1 Do025642.1
Do009981.1 Do005069.1 Do022263.1 Do016464.1 Do015173.1 Do005261.1 Do014521.1 Do002700.1 Do001470.1 Do011740.1 Do013616.1 Do008348.1 Do018494.1 Do013247.1 Do004827.1 Do029607.1 Do029993.1 Do017714.1 Do005522.1 Do024496.1 Do007516.1 Do013445.1 Do018205.1 Do021602.1 Do009922.1
Do016948.1 Do019475.1 Do006477.1 Do011879.1 Do029653.1 Do011173.1 Do023031.1 Do024160.1 Do002192.1 Do001472.1 Do029223.1 Do005951.1 Do019708.1 Do022747.1 Do014757.1 Do010226.1 Do025432.1 Do008598.1 Do008781.1 Do015562.1 Do002831.1 Do024391.1 Do013727.1 Do014507.1 Do006181.1
Do007660.1 Do002038.1 Do019099.1 Do000803.1 Do015913.1 Do009742.1 Do025572.1 Do007368.1 Do008352.1 Do006337.1 Do027954.1 Do010459.1 Do015607.1 Do012796.1 Do021329.1 Do029510.1 Do012879.1 Do000748.1 Do015853.1 Do025456.1 Do018064.1 Do018341.1 Do015040.1 Do023432.1 Do009898.1
Do015050.1 Do015978.1 Do026092.1 Do030137.1 Do023947.1 Do003785.1 Do014625.1 Do025148.1 Do011285.1 Do023099.1 Do003341.1 Do012139.1 Do009732.1 Do007166.1 Do016187.1 Do025257.1 Do025872.1 Do004153.1 Do007824.1 Do019113.1 Do005236.1 Do000248.1 Do010951.1 Do022346.1 Do027173.1
Do019396.1 Do017640.1 Do002010.1 Do022433.1 Do002836.1 Do011079.1 Do029718.1 Do020015.1 Do009999.1 Do014055.1 Do011476.1 Do011420.1 Do011231.1 Do014004.1 Do001429.1 Do014701.1 Do014496.1 Do006683.1 Do004356.1 Do015754.1 Do014773.1 Do023447.1 Do023719.1 Do012576.1 Do020869.1
Do003843.1 Do028267.1 Do015365.1 Do010477.1 Do024304.1 Do001722.1 Do004210.1 Do003639.1 Do005175.1 Do012931.1 Do012548.1 Do025557.1 Do000266.1 Do020307.1 Do020260.1 Do012270.1 Do026748.1 Do020315.1 Do011840.1 Do010127.1 Do012908.1 Do029058.1 Do023752.1 Do028237.1 Do022389.1
Do009556.1 Do003828.1 Do009066.1 Do015141.1 Do004975.1 Do021108.1 Do005042.1 Do012497.1 Do026918.1 Do025947.1 Do014702.1 Do006692.1 Do000982.1 Do026732.1 Do017746.1 Do028585.1 Do025850.1 Do007246.1 Do001883.1 Do020149.1 Do021912.1 Do003776.1 Do028088.1 Do011045.1 Do025085.1
Do027810.1 Do020508.1 Do007109.1 Do000435.1 Do013361.1 Do009681.1 Do004095.1 Do008021.1 Do013270.1 Do014997.1 Do016524.1 Do022980.1 Do006101.1 Do001761.1 Do021535.1 Do008418.1 Do022452.1 Do001011.1 Do003944.1 Do021986.1 Do027983.1 Do009397.1 Do006790.1 Do006353.1 Do017585.1
Do009480.1 Do008682.1 Do017148.1 Do000876.1 Do009558.1 Do023681.1 Do028606.1 Do014162.1 Do000332.1 Do020440.1 Do009383.1 Do013538.1 Do002375.1 Do019833.1 Do027376.1 Do023169.1 Do006020.1 Do026997.1 Do008838.1 Do018915.1 Do025851.1 Do005317.1 Do017236.1 Do007407.1 Do029333.1
Do024182.1 Do017240.1 Do017862.1 Do030114.1 Do023588.1 Do015897.1 Do002866.1 Do024774.1 Do005741.1 Do011334.1 Do003754.1 Do012832.1 Do002863.1 Do013794.1 Do027259.1 Do008423.1 Do027399.1 Do023453.1 Do023862.1 Do024074.1 Do016134.1 Do004888.1 Do002539.1 Do011563.1 Do010788.1
Do026412.1 Do002680.1 Do000544.1 Do013006.1 Do024286.1 Do019784.1 Do002663.1 Do010362.1 Do016558.1 Do005719.1 Do027563.1 Do026931.1 Do009368.1 Do026426.1 Do018907.1 Do027894.1 Do009433.1 Do003524.1 Do008024.1 Do005279.1 Do005275.1 Do005922.1 Do008344.1 Do009277.1 Do007872.1
Do002020.1 Do023662.1 Do013918.1 Do025214.1 Do001379.1 Do010141.1 Do017460.1 Do027415.1 Do021341.1 Do021608.1 Do018968.1 Do023200.1 Do012878.1 Do014315.1 Do004979.1 Do014512.1 Do013791.1 Do004934.1 Do015977.1 Do013367.1 Do026902.1 Do028336.1 Do021499.1 Do024241.1 Do024161.1
Do016930.1 Do015391.1 Do010211.1 Do017015.1 Do002255.1 Do004650.1 Do018946.1 Do008362.1 Do027057.1 Do000863.1 Do009062.1 Do022941.1 Do010364.1 Do022363.1 Do025723.1 Do007603.1 Do017374.1 Do021455.1 Do016685.1 Do014395.1 Do016128.1 Do008812.1 Do018071.1 Do011913.1 Do020746.1
Do011205.1 Do008441.1 Do016312.1 Do009477.1 Do022593.1 Do003386.1 Do022576.1 Do017968.1 Do030077.1 Do016615.1 Do024520.1 Do023486.1 Do003400.1 Do016079.1 Do001794.1 Do015875.1 Do003143.1 Do003056.1 Do024359.1 Do022401.1 Do007899.1 Do008997.1 Do020268.1 Do004195.1 Do016664.1
Do007700.1 Do026271.1 Do012167.1 Do001962.1 Do024326.1 Do010598.1 Do007426.1 Do011190.1 Do030046.1 Do006212.1 Do004848.1 Do020597.1 Do028768.1 Do016297.1 Do025137.1 Do007525.1 Do003968.1 Do003372.1 Do026708.1 Do021569.1 Do007941.1 Do010736.1 Do008375.1 Do018773.1 Do013708.1
Do022144.1 Do002161.1 Do004454.1 Do000445.1 Do007241.1 Do014697.1 Do028586.1 Do022906.1 Do013634.1 Do000616.1 Do020617.1 Do023334.1 Do005293.1 Do003669.1 Do014774.1 Do019303.1 Do018313.1 Do029150.1 Do009472.1 Do003709.1 Do014215.1 Do012392.1 Do009447.1 Do029074.1 Do025535.1
Do029670.1 Do019609.1 Do029712.1 Do010945.1 Do019316.1 Do010845.1 Do009267.1 Do014154.1 Do007713.1 Do017273.1 Do019161.1 Do023640.1 Do005684.1 Do027438.1 Do011295.1 Do028046.1 Do006252.1 Do016194.1 Do025553.1 Do006234.1 Do022812.1 Do027782.1 Do002135.1 Do022605.1 Do011390.1
Do005568.1 Do008385.1 Do019024.1 Do004730.1 Do005702.1 Do013324.1 Do017849.1 Do020287.1 Do017178.1 Do018913.1 Do008890.1 Do013620.1 Do029013.1 Do005173.1 Do002589.1 Do010252.1 Do005981.1 Do009860.1 Do015489.1 Do028618.1 Do007512.1 Do008630.1 Do018925.1 Do017522.1 Do021945.1
Do013482.1 Do007796.1 Do012895.1 Do025150.1 Do011944.1 Do029097.1 Do027892.1 Do004731.1 Do004616.1 Do025304.1 Do023819.1 Do027946.1 Do024390.1 Do028085.1 Do010452.1 Do030089.1 Do000162.1 Do025384.1 Do005832.1 Do028311.1 Do029035.1 Do000392.1 Do007742.1 Do014447.1 Do006655.1
Do012728.1 Do021649.1 Do016780.1 Do018637.1 Do006611.1 Do005368.1 Do029503.1 Do010191.1 Do009118.1 Do006604.1 Do012317.1 Do029729.1 Do022903.1 Do012453.1 Do011083.1 Do016153.1 Do004665.1 Do005427.1 Do001588.1 Do029756.1 Do020529.1 Do002584.1 Do011057.1 Do004429.1 Do003977.1
Do015162.1 Do006294.1 Do016384.1 Do019146.1 Do004183.1 Do029398.1 Do024180.1 Do001902.1 Do006623.1 Do027046.1 Do011382.1 Do009404.1 Do028426.1 Do002316.1 Do018088.1 Do014972.1 Do025437.1 Do003245.1 Do016987.1 Do001759.1 Do008717.1 Do021838.1 Do026514.1 Do000729.1 Do000943.1
Do012731.1 Do020693.1 Do017620.1 Do008725.1 Do008477.1 Do014747.1 Do002289.1 Do026062.1 Do025523.1 Do004725.1 Do006311.1 Do012362.1 Do013384.1 Do018986.1 Do010196.1 Do028445.1 Do020856.1 Do029152.1 Do007079.1 Do003584.1 Do009641.1 Do020484.1 Do014015.1 Do017266.1 Do027024.1
Do020696.1 Do004648.1 Do002507.1 Do015328.1 Do001322.1 Do017506.1 Do000576.1 Do022650.1 Do021430.1 Do009986.1 Do023870.1 Do018528.1 Do024559.1 Do010692.1 Do025457.1 Do012623.1 Do004664.1 Do009917.1 Do000571.1 Do003508.1 Do000459.1 Do002416.1 Do018016.1 Do024355.1 Do019028.1
Do002970.1 Do002624.1 Do002548.1 Do001635.1 Do015046.1 Do024789.1 Do005518.1 Do016655.1 Do013203.1 Do026518.1 Do026706.1 Do014637.1 Do029853.1 Do015819.1 Do006364.1 Do011391.1 Do006814.1 Do000604.1 Do019267.1 Do025251.1 Do001110.1 Do021765.1 Do017978.1 Do014513.1 Do023079.1
Do024619.1 Do007889.1 Do021806.1 Do019445.1 Do026202.1 Do016388.1 Do020678.1 Do022707.1 Do025236.1 Do015686.1 Do029984.1 Do017572.1 Do019106.1 Do027852.1 Do006106.1 Do027175.1 Do018991.1 Do009781.1 Do005633.1 Do025936.1 Do006997.1 Do028142.1 Do024803.1 Do005001.1 Do023047.1
Do005924.1 Do003475.1 Do008280.1 Do017284.1 Do014241.1 Do021501.1 Do017071.1 Do014691.1 Do021498.1 Do029725.1 Do000143.1 Do028458.1 Do009669.1 Do024897.1 Do007128.1 Do007667.1 Do027154.1 Do025005.1 Do001050.1 Do000187.1 Do004439.1 Do003702.1 Do023577.1 Do029498.1 Do027418.1
Do021307.1 Do022415.1 Do003795.1 Do020345.1 Do015013.1 Do028423.1 Do028118.1 Do012080.1 Do029262.1 Do014693.1 Do023388.1 Do000023.1 Do022569.1 Do010942.1 Do022710.1 Do007485.1 Do006722.1 Do001927.1 Do016150.1 Do009938.1 Do021884.1 Do006613.1 Do009798.1 Do027435.1 Do005755.1
Do021251.1 Do014202.1 Do017576.1 Do024208.1 Do002944.1 Do017591.1 Do021190.1 Do010155.1 Do012554.1 Do015308.1 Do022811.1 Do017647.1 Do005652.1 Do020664.1 Do022950.1 Do016269.1 Do004874.1 Do011475.1 Do018262.1 Do020938.1 Do014461.1 Do003643.1 Do021001.1 Do025087.1 Do009729.1
Do005026.1 Do027524.1 Do018015.1 Do019145.1 Do017485.1 Do002838.1 Do028798.1 Do009943.1 Do005567.1 Do013091.1 Do002981.1 Do009785.1 Do012674.1 Do028398.1 Do006644.1 Do014696.1 Do007297.1 Do010576.1 Do004828.1 Do021907.1 Do008461.1 Do005723.1 Do025404.1 Do027705.1 Do010639.1
Do022634.1 Do022687.1 Do004856.1 Do016848.1 Do011088.1 Do000293.1 Do027258.1 Do017586.1 Do011451.1 Do014051.1 Do003870.1 Do026988.1 Do019810.1 Do008888.1 Do019403.1 Do016817.1 Do029548.1 Do013922.1 Do005121.1 Do008358.1 Do011663.1 Do008237.1 Do011268.1 Do015532.1 Do012996.1
Do000356.1 Do017110.1 Do029409.1 Do005937.1 Do021232.1 Do018973.1 Do000305.1 Do014646.1 Do002111.1 Do022072.1 Do023120.1 Do020350.1 Do022925.1 Do023595.1 Do024844.1 Do006628.1 Do019861.1 Do001064.1 Do006942.1 Do008637.1 Do006482.1 Do009593.1 Do002138.1 Do018919.1 Do013787.1
Do010365.1 Do019581.1 Do019853.1 Do000073.1 Do024233.1 Do004737.1 Do025501.1 Do007477.1 Do009784.1 Do007492.1 Do028384.1 Do003894.1 Do001097.1 Do001272.1 Do011536.1 Do005207.1 Do004496.1 Do018977.1 Do014432.1 Do007951.1 Do017788.1 Do018668.1 Do002628.1 Do023936.1 Do026935.1
Do005906.1 Do028542.1 Do005921.1 Do016911.1 Do006905.1 Do015401.1 Do026177.1 Do020258.1 Do009264.1 Do018537.1 Do028893.1 Do006598.1 Do001474.1 Do014371.1 Do002987.1 Do016591.1 Do022741.1 Do000930.1 Do015111.1 Do011395.1 Do012395.1 Do010237.1 Do015519.1 Do010633.1 Do027270.1
Do004744.1 Do008869.1 Do004360.1 Do024699.1 Do002022.1 Do018060.1 Do023984.1 Do009190.1 Do021835.1 Do006561.1 Do028375.1 Do016968.1 Do007894.1 Do002783.1 Do009251.1 Do007736.1 Do003950.1 Do007699.1 Do014269.1 Do017730.1 Do006351.1 Do026287.1 Do001912.1 Do025552.1 Do004792.1
Do020098.1 Do016519.1 Do015278.1 Do021018.1 Do013048.1 Do020389.1 Do003241.1 Do002910.1 Do024763.1 Do018934.1 Do016184.1 Do004418.1 Do002908.1 Do008507.1 Do015165.1 Do022871.1 Do017023.1 Do025502.1 Do024595.1 Do028639.1 Do027682.1 Do026341.1 Do011622.1 Do008110.1 Do020151.1
Do009891.1 Do004896.1 Do003796.1 Do012926.1 Do023044.1 Do006678.1 Do005513.1 Do018373.1 Do025597.1 Do020799.1 Do026142.1 Do007790.1 Do000509.1 Do017853.1 Do006931.1 Do027561.1 Do022485.1 Do003088.1 Do017795.1 Do008341.1 Do003641.1 Do021253.1 Do004811.1 Do028938.1 Do016940.1
Do007936.1 Do021488.1 Do025997.1 Do003284.1 Do024009.1 Do012289.1 Do017455.1 Do025282.1 Do015348.1 Do010959.1 Do023728.1 Do018826.1 Do011516.1 Do020606.1 Do014772.1 Do017200.1 Do027192.1 Do012703.1 Do024082.1 Do000725.1 Do029438.1 Do029873.1 Do028658.1 Do013322.1 Do021125.1
Do015016.1 Do009783.1 Do013650.1 Do021796.1 Do028200.1 Do006079.1 Do004512.1 Do004729.1 Do009821.1 Do015608.1 Do002848.1 Do001855.1 Do024052.1 Do009347.1 Do011253.1 Do022286.1 Do002028.1 Do013160.1 Do014617.1 Do006182.1 Do000236.1 Do012625.1 Do013866.1 Do017669.1 Do002603.1
Do015412.1 Do002675.1 Do021503.1 Do000462.1 Do002681.1 Do012266.1 Do007274.1 Do012190.1 Do013982.1 Do009359.1 Do011081.1 Do022156.1 Do017914.1 Do001027.1 Do017430.1 Do010947.1 Do018667.1 Do005732.1 Do013991.1 Do025262.1 Do023010.1 Do001934.1 Do016017.1 Do009683.1 Do004256.1
Do013393.1 Do013399.1 Do016343.1 Do017641.1 Do018771.1 Do021743.1 Do007905.1 Do004552.1 Do014913.1 Do007987.1 Do020831.1 Do010219.1 Do008016.1 Do002529.1 Do012349.1 Do020380.1 Do009146.1 Do016857.1 Do009134.1 Do023642.1 Do012114.1 Do028919.1 Do024759.1 Do007406.1 Do008916.1
Do025206.1 Do009597.1 Do010874.1 Do025871.1 Do020311.1 Do014254.1 Do027035.1 Do023332.1 Do015926.1 Do021666.1 Do011246.1 Do003985.1 Do026418.1 Do019628.1 Do012029.1 Do000041.1 Do024357.1 Do014304.1 Do014864.1 Do011319.1 Do015043.1 Do008536.1 Do012300.1 Do007390.1
